One subsystem of EMBL GEMs Chitinophaga niabensis DSM 24787, a genome-scale metabolic model of Chitinophaga niabensis DSM 24787: 3 reactions and 2 genes.
The model file names no subsystems; reactions are grouped by the subsystem or pathway that their identifiers have in BiGG, VMH, KEGG or MetaCyc, so a group may be only a fragment of its pathway.

reaction | equation | compartment | EC | gene rule | PMID
1-hydroxy-2-methyl-2-(E)-butenyl 4-diphosphate reductase (dmpp) | H+ + 1-hydroxy-2-methyl-2-(E)-butenyl 4-diphosphate + NADPH => Dimethylallyl diphosphate + H2O + NADP+ | cytosol | 1.17.1.2 | WP_074243260.1 | -
Hydroxymethylglutaryl-CoA lyase | Hydroxymethylglutaryl CoA => Acetoacetate + Acetyl-CoA | cytosol | 4.1.3.4 | WP_084185507.1 | -
1-hydroxy-2-methyl-2-(E)-butenyl 4-diphosphate reductase (ipdp) | H+ + 1-hydroxy-2-methyl-2-(E)-butenyl 4-diphosphate + NADPH => H2O + Isopentenyl diphosphate + NADP+ | cytosol | 1.17.1.2 | WP_074243260.1 | -

Genes: WP_074243260.1, WP_084185507.1

Subsystem: Terpenoid backbone biosynthesis